Organism: Brachyspira suanatina. Proteins placed by automatic annotation (unreviewed entries).

Sub-pathway: 7,8-diaminononanoate from 8-amino-7-oxononanoate (SAM route)
Step 1 of 1: adenosylmethionine--8-amino-7-oxononanoate transaminase (EC 2.6.1.62). Genes: bioA (BRSU_0126, A0A0G4K3I2)
  (8S)-8-amino-7-oxononanoate + S-adenosyl-L-methionine = S-adenosyl-4-methylsulfanyl-2-oxobutanoate + (7R,8S)-7,8-diammoniononanoate [RHEA:16861]

Sub-pathway: biotin from 7,8-diaminononanoate
Step 1 of 2: dethiobiotin synthase (EC 6.3.3.3). Genes: bioD (BRSU_0127, A0A0G4K3K4)
  (7R,8S)-7,8-diammoniononanoate + CO2 + ATP = (4R,5S)-dethiobiotin + ADP + phosphate + 3 H(+) [RHEA:15805]
  (7R,8S)-8-amino-7-(carboxyamino)nonanoate + ATP = (4R,5S)-dethiobiotin + ADP + phosphate + H(+) [RHEA:63684]
Step 2 of 2: biotin synthase (EC 2.8.1.6). Genes: bioB (BRSU_0128, A0A0G4K3B5)
  (4R,5S)-dethiobiotin + (sulfur carrier)-SH + 2 reduced [2Fe-2S]-[ferredoxin] + 2 S-adenosyl-L-methionine = (sulfur carrier)-H + biotin + 2 5'-deoxyadenosine + 2 L-methionine + 2 oxidized [2Fe-2S]-[ferredoxin] [RHEA:22060]

Pathway: biotin biosynthesis (cofactor biosynthesis) in Brachyspira suanatina.
